# Circadian rhythm - plant - Juglans regia (English walnut)
KEGG pathway jre04712
Organism: Juglans regia (English walnut) (Eukaryotes > Plants > Eudicots > Walnut family)
Genes are placed on KEGG's reference pathway by orthology. The organism may not use every step.
Class: Organismal Systems > Environmental adaptation

The circadian system is an endogenous rhythm with the period of about 24 hours to provide temporal organization of biological activity. In Arabidopsis the circadian oscillator at the core of this system is composed of the interlocked feedback loop formed by the major transcriptional factors CCA1 (circadian clock associated), LHY (late elongated hypocotyl) and TOC1 (timing of cab), a pseudo response regulator (PRR). The morning-expressed CCA1/LHY Myb transcription factors suppress TOC1 expression by binding to its promoter. Moreover, CCA1/LHY activates the expression of PRR7/9 in the morning and then PRR7/9 repress the transcription of CCA1/LHY during the rest of the day. By contrast, the evening-expressed TOC1 activates the expression of CCA1/LHY.

## Interactions and regulation (reference wiring, genes placed by orthology)
* Key: -> activation, -| inhibition, => induced expression, =| repressed expression, --- binding, -+- dissociation, ..> indirect effect, -/- lost interaction, ... state change.
* the complex of 108979502 [PHYB] + 109000498 [PIF3]/109007770 [PIF3]/109018735 [PIF3] => 108988289 [LHY]/109001394 [LHY]
* 108988289 [LHY]/109001394 [LHY] =| 109013302 [TOC1]; 108988521 [TCP21]/108998154 [TCP21]
* 109013302 [TOC1] -| 108988521 [TCP21]/108998154 [TCP21]
* 109013302 [TOC1] =| 109010258 [GI]/109011385 [GI]
* 109000498 [PIF3]/109007770 [PIF3]/109018735 [PIF3] --- 108979502 [PHYB]
* 108981996 [ELF3]/109001595 [ELF3]/118343966 [ELF3] -| 108979502 [PHYB]
* 108979502 [PHYB] ... 108979502 [PHYB]
* 109014549 [PRR7]/109022307 [PRR7] =| 108988289 [LHY]/109001394 [LHY]
* 108982143 [PRR5] group (108982143 [PRR5], 108992288 [PRR5], 108992642 [PRR5], 109007532 [PRR5]) =| 108988289 [LHY]/109001394 [LHY]
* 109021135 [PHYA] ... 109021135 [PHYA]
* 109000498 [PIF3]/109007770 [PIF3]/109018735 [PIF3] --- 109021135 [PHYA]
* 109007373 [CRY1]/108981497 [CRY2]/108991067 [CRY2] -| the complex of 108981916 [RFWD2]/108998670 [RFWD2]/109006071 [RFWD2] + 108981996 [ELF3]/109001595 [ELF3]/118343966 [ELF3]; the complex of 108981916 [RFWD2]/108998670 [RFWD2]/109006071 [RFWD2] + 108982356 [SPA1_2] group (108982356 [SPA1_2], 109021153 [SPA1_2], 108992784 [SPA3_4], 109012997 [SPA3_4])
* the complex of 108981916 [RFWD2]/108998670 [RFWD2]/109006071 [RFWD2] + 108982356 [SPA1_2] group -| 108985133 [HY5]/109001821 [HY5]/109005672 [HY5] (ubiquitination)
* the complex of 108981916 [RFWD2]/108998670 [RFWD2]/109006071 [RFWD2] + 108981996 [ELF3]/109001595 [ELF3]/118343966 [ELF3] -| 109010258 [GI]/109011385 [GI] (ubiquitination)
* 109010258 [GI]/109011385 [GI] -> the complex of 108986473 [FKF1] + 109010258 [GI]/109011385 [GI]; the complex of 109002954 [ZTL]/109013202 [ZTL] + 109010258 [GI]/109011385 [GI]
* 109010258 [GI]/109011385 [GI] => 109001350 [CO]
* the complex of 109002954 [ZTL]/109013202 [ZTL] + 109010258 [GI]/109011385 [GI] -| 109013302 [TOC1] (ubiquitination)
* 109001350 [CO] => 109018940 [FT]/109018946 [FT]

## Genes
* 108979502: phytochrome [K12121]
* 109021135: phytochrome A1 [K12120]
* 109000498: transcription factor PIF3-like [K12126]
* 109007770: transcription factor PHYTOCHROME INTERACTING FACTOR-LIKE 15-like isoform X1 [K12126]
* 109018735: transcription factor PIF3-like isoform X1 [K12126]
* 108981996: protein EARLY FLOWERING 3-like [K12125]
* 109001595: protein EARLY FLOWERING 3 [K12125]
* 118343966: protein EARLY FLOWERING 3-like [K12125]
* 109014549: two-component response regulator-like PRR37 isoform X1 [K12129]
* 109022307: two-component response regulator-like PRR37 isoform X1 [K12129]
* 108982143: two-component response regulator-like APRR9 isoform X1 [K12130]
* 108992288: two-component response regulator-like PRR95 isoform X1 [K12130]
* 108992642: two-component response regulator-like APRR3 [K12130]
* 109007532: two-component response regulator-like APRR5 isoform X1 [K12130]
* 108988289: protein LHY-like [K12133]
* 109001394: protein LHY-like [K12133]
* 108979772: casein kinase II subunit alpha-2-like [K03097; EC 2.7.11.1]
* 108981052: casein kinase II subunit alpha-2 [K03097; EC 2.7.11.1]
* 109019159: casein kinase II subunit alpha-2-like [K03097; EC 2.7.11.1]
* 109022073: casein kinase II subunit alpha-like [K03097; EC 2.7.11.1]
* 118349021: casein kinase II subunit alpha-like [K03097; EC 2.7.11.1]
* 108983092: casein kinase II subunit beta-2 isoform X1 [K03115]
* 108989904: putative casein kinase II subunit beta-4 isoform X1 [K03115]
* 109016960: putative casein kinase II subunit beta-4 [K03115]
* 109019058: casein kinase II subunit beta-1-like isoform X1 [K03115]
* 108988521: transcription factor TCP7-like [K16221]
* 108998154: transcription factor TCP7-like [K16221]
* 109013302: two-component response regulator-like APRR1 [K12127]
* 109002954: adagio protein 1 [K12115]
* 109013202: adagio protein 1-like [K12115]
* 109010258: protein GIGANTEA-like [K12124]
* 109011385: protein GIGANTEA-like isoform X1 [K12124]
* 108981066: chalcone synthase-like [K00660; EC 2.3.1.74]
* 108988452: chalcone synthase 1 [K00660; EC 2.3.1.74]
* 108992049: chalcone synthase 2 [K00660; EC 2.3.1.74]
* 108995889: chalcone synthase 1-like [K00660; EC 2.3.1.74]
* 109001281: chalcone synthase-like [K00660; EC 2.3.1.74]
* 109014073: chalcone synthase-like [K00660; EC 2.3.1.74]
* 109020591: chalcone synthase-like isoform X1 [K00660; EC 2.3.1.74]
* 109007373: cryptochrome-1 isoform X1 [K12118]
* 108981497: cryptochrome-1-like [K12119]
* 108991067: cryptochrome-1-like [K12119]
* 108981916: E3 ubiquitin-protein ligase COP1-like [K10143; EC 2.3.2.27]
* 108998670: WD repeat-containing protein RUP2 [K10143; EC 2.3.2.27]
* 109006071: E3 ubiquitin-protein ligase COP1 [K10143; EC 2.3.2.27]
* 108986473: adagio protein 3 isoform X1 [K12116]
* 109001350: zinc finger protein CONSTANS-LIKE 2-like [K12135]
* 109018940: protein HEADING DATE 3A-like [K16223]
* 109018946: protein HEADING DATE 3A-like [K16223]
* 108982356: protein SPA1-RELATED 2-like [K16240]
* 109021153: protein SPA1-RELATED 2-like [K16240]
* 108992784: protein SPA1-RELATED 3-like isoform X1 [K26557]
* 109012997: protein SPA1-RELATED 3-like isoform X1 [K26557]
* 108985133: transcription factor HY5-like [K16241]
* 109001821: transcription factor HY5-like [K16241]
* 109005672: transcription factor HY5-like isoform X1 [K16241]
